# Coenzyme metabolism > tetrahydrofolate metabolism > p-aminobenzoate biosynthesis > aminodeoxychorismate lyase

Organism: Beta vulgaris subsp. vulgaris
Source: MapMan bin assignment (MapMan store resource 534)

Genes assigned to this bin (1):
- bv2_031960_oaoz

Identifier: 7.5.1.2
Parent bin: Coenzyme metabolism > tetrahydrofolate metabolism > p-aminobenzoate biosynthesis
